# Rhizobium phaseoli N771

Carbohydrate-active enzymes of this genome, by CAZy family (locus or protein name [GenBank protein]).
Taxonomy ID: 396
Lineage: cellular organisms; Bacteria; Pseudomonadati; Pseudomonadota; Alphaproteobacteria; Hyphomicrobiales; Rhizobiaceae; Rhizobium/Agrobacterium group; Rhizobium
Glycoside Hydrolases (GH) in 75 proteins; GlycosylTransferases (GT) in 68 proteins; Polysaccharide Lyases (PL) in 3 proteins; Carbohydrate Esterases (CE) in 6 proteins; Carbohydrate-Binding Modules (CBM) in 9 proteins

GH1
  AMC81_CH03794 [ANL86522.1]
GH2
  AMC81_CH04233 [ANL86944.1]
  AMC81_CH03858 (LacZ) [ANL86586.1]
  AMC81_CH02551 [ANL85313.1]
  AMC81_CH00521 [ANL83344.1]
GH3
  AMC81_CH01930 (NagZ) [ANL84711.1]
  AMC81_PC00253 [ANL87728.1]
  AMC81_PE00706 (Bgls-2) [ANL88951.1]
  AMC81_PD00091 (Bgls-1) [ANL87948.1]
GH4
  AMC81_PC00100 (Agal-1) [ANL87575.1]
  AMC81_PC00105 (Agal-2) [ANL87580.1]
GH5
  AMC81_CH00273 [ANL83103.1]
GH8
  AMC81_CH01537 [ANL84341.1]
GH10
  AMC81_CH03349 [ANL86093.1]
GH13
  AMC81_CH03212 [ANL85958.1]
  AMC81_PC00008 (TreY) [ANL87484.1]
  AMC81_CH02365 (TreS) [ANL85131.1]
  AMC81_PE00480 [ANL88726.1]
  AMC81_CH00746 (AglA) [ANL83562.1]
GH15
  AMC81_PE00675 [ANL88920.1]
GH19
  AMC81_CH01300 [ANL84107.1]
GH20
  AMC81_PC00313 [ANL87788.1]
  AMC81_CH03839 [ANL86567.1]
GH23
  AMC81_CH01371 [ANL84177.1]
  AMC81_CH01819 [ANL84602.1]
  AMC81_CH02985 [ANL85738.1]
  AMC81_CH02990 [ANL85743.1]
GH24
  AMC81_CH01908 [ANL84689.1]
  AMC81_CH01116 [ANL83927.1]
GH25
  AMC81_CH02349 [ANL85115.1]
  AMC81_CH02994 [ANL85747.1]
  AMC81_CH01421 [ANL84225.1]
GH26
  AMC81_CH00077 [ANL82913.1]
GH28
  AMC81_PE00502 [ANL88747.1]
GH29
  AMC81_PE00512 [ANL88757.1]
GH32
  AMC81_PE00040 [ANL88288.1]
  AMC81_PB00139 [ANL87277.1]
GH33
  neuraminidase [ANL88574.1]
GH38
  AMC81_PE00717 [ANL88962.1]
GH42
  AMC81_CH02767 [ANL85527.1]
GH43+CBM91
  AMC81_CH02547 (XynB) [ANL85309.1]
GH51
  AMC81_PC00141 (AbfA) [ANL87616.1]
GH77
  AMC81_PE00466 [ANL88712.1]
GH78
  AMC81_PB00049 [ANL87188.1]
GH88
  AMC81_PE00526 (UgL) [ANL88771.1]
GH91
  AMC81_PB00132 [ANL87270.1]
GH94
  AMC81_PC00316 [ANL87791.1]
GH102
  AMC81_CH00009 [ANL82854.1]
GH103
  AMC81_CH03708 [ANL86438.1]
  AMC81_CH00161 [ANL82995.1]
  AMC81_CH04287 [ANL86997.1]
  AMC81_CH02995 [ANL85748.1]
GH105
  AMC81_PE00503 [ANL88748.1]
GH127
  AMC81_CH04011 [ANL86724.1]
GH141
  AMC81_PE00277 [ANL88524.1]
GH144
  AMC81_CH04245 [ANL86956.1]
GH154
  AMC81_CH00080 [ANL82916.1]
  AMC81_PE00530 [ANL88775.1]
GH172
  AMC81_PB00137 [ANL87275.1]
GH176
  AMC81_CH03316 [ANL86060.1]
  AMC81_CH01255 [ANL84064.1]
GHnc
  AMC81_CH02707 [ANL85467.1]
  AMC81_CH00724 [ANL83540.1]
  AMC81_CH00591 [ANL83411.1]
  AMC81_CH02706 [ANL85466.1]
  AMC81_CH03365 [ANL86109.1]
GHnc+GH13
  AMC81_PE00481 (GlgE) [ANL88727.1]
GT1
  AMC81_CH03361 (fragment) [ANL86105.1]
  AMC81_PC00041 [ANL87517.1]
  AMC81_PC00043 [ANL87519.1]
  AMC81_CH03360 (fragment) [ANL86104.1]
GT2
  AMC81_CH03357 [ANL86101.1]
  AMC81_CH03335 [ANL86079.1]
  AMC81_PE00826 [ANL89069.1]
  AMC81_PC00278 [ANL87753.1]
  AMC81_CH03337 [ANL86081.1]
  AMC81_CH01535 [ANL84339.1]
  AMC81_CH03352 [ANL86096.1]
  AMC81_CH00075 [ANL82911.1]
  AMC81_PD00331 (NodC) [ANL88182.1]
  AMC81_CH03333 [ANL86077.1]
  AMC81_CH00791 [ANL83606.1]
  AMC81_CH01340 [ANL84147.1]
  AMC81_PE00280 [ANL88527.1]
  AMC81_CH03356 [ANL86100.1]
  AMC81_CH02869 [ANL85627.1]
  AMC81_PB00043 [ANL87182.1]
  AMC81_CH00312 [ANL83140.1]
  AMC81_CH01517 [ANL84321.1]
  AMC81_CH03358 [ANL86102.1]
  AMC81_CH00808 [ANL83623.1]
  AMC81_CH01516 [ANL84320.1]
GT2+CEnc
  AMC81_CH03334 [ANL86078.1]
GT4
  AMC81_CH03353 (WcaL) [ANL86097.1]
  AMC81_PC00057 [ANL87533.1]
  AMC81_CH03095 (LpcC) [ANL85845.1]
  AMC81_CH03222 [ANL85968.1]
  AMC81_PE00299 [ANL88546.1]
  AMC81_PE00282 [ANL88529.1]
  AMC81_CH01553 [ANL84356.1]
  AMC81_CH01254 [ANL84063.1]
  AMC81_CH04236 [ANL86947.1]
  AMC81_CH03350 [ANL86094.1]
  AMC81_PE00281 [ANL88528.1]
  AMC81_PC00042 [ANL87518.1]
  AMC81_CH03317 [ANL86061.1]
  AMC81_CH04234 [ANL86945.1]
GT5
  AMC81_CH03746 (GlgA) [ANL86475.1]
GT8
  AMC81_CH03112 [ANL85861.1]
  AMC81_CH03602 [ANL86335.1]
GT19
  AMC81_CH02046 (LpxB) [ANL84817.1]
GT20
  AMC81_CH00517 (OtsA) [ANL83340.1]
GT23
  AMC81_PD00333 (NodZ) [ANL88184.1]
GT26
  AMC81_CH00739 [ANL83555.1]
  AMC81_PE00276 [ANL88523.1]
GT28
  AMC81_CH02972 (MurG) [ANL85726.1]
GT30
  AMC81_CH00874 [ANL83688.1]
GT35
  AMC81_CH03743 (GlgP) [ANL86472.1]
GT41
  AMC81_CH00715 [ANL83531.1]
GT51
  AMC81_CH01282 [ANL84089.1]
  AMC81_PC00013 [ANL87489.1]
  AMC81_CH01649 (MrcA) [ANL84445.1]
  AMC81_CH04193 (MtgA) [ANL86904.1]
  AMC81_CH00186 [ANL83019.1]
  AMC81_CH01126 [ANL83937.1]
GT83
  AMC81_CH01341 [ANL84148.1]
  AMC81_CH01339 [ANL84146.1]
  AMC81_CH01338 [ANL84145.1]
GT84+GH189+GH94
  AMC81_CH04178 (NdvB) [ANL86889.1]
GT119
  AMC81_CH02973 (FtsW) [ANL85727.1]
GT121
  AMC81_PE00355 [ANL88601.1]
GTnc
  AMC81_CH00901 [ANL83715.1]
  AMC81_CH00811 [ANL83626.1]
  AMC81_CH00803 [ANL83618.1]
GTnc+GTnc
  AMC81_PE01074 (fragment) [ANL89316.1]
PL3
  AMC81_PD00111 [ANL87968.1]
PL33
  AMC81_PE00523 [ANL88768.1]
PLnc
  AMC81_CH02006 [ANL84778.1]
CE4
  AMC81_CH03264 [ANL86010.1]
  AMC81_CH01459 [ANL84263.1]
  AMC81_PD00332 (NodB) [ANL88183.1]
CE9
  AMC81_CH04219 (NagA) [ANL86930.1]
CE11
  AMC81_CH02963 (LpxC) [ANL85718.1]
CBM48+GH13
  AMC81_PE00467 (TreZ) [ANL88713.1]
  AMC81_CH03748 (Glgx-1) [ANL86477.1]
  AMC81_PE00479 (Glgβ-2) [ANL88725.1]
  AMC81_CH03744 (Glgβ-1) [ANL86473.1]
  AMC81_PC00151 (Glgx-2) [ANL87626.1]
CBM50
  AMC81_CH01407 [ANL84212.1]
  AMC81_CH03701 [ANL86431.1]
CBM50+CBM50
  AMC81_CH01939 [ANL84720.1]